One subsystem of panAsp_v2 (panAsp-GEM), a genome-scale metabolic model of Aspergillus oryzae: 18 reactions and 17 genes.

1. Ureidoglycolate hydrolase, EC 3.5.3.19
   (-)-ureidoglycolate ⇌ CO2 + glyoxylate + 2 NH3  (cytoplasm)
   Genes: AO090005000693;AO090003001401;AO090005000694

2. ATP phosphoribosyltransferase, EC 2.4.2.17
   ATP + 5-phospho-alpha-D-ribose 1-diphosphate → diphosphate + 1-(5-phospho-D-ribosyl)-ATP  (cytoplasm)
   Genes: AO090005000134;AO090005000133;AO090005000132;AO090005000135

3. Histidinol dehydrogenase, EC 3.6.1.31
   1-(5-phospho-D-ribosyl)-ATP → diphosphate + phosphoribosyl-AMP  (cytoplasm)
   Genes: AO090005000147;AO090005000146

4. Histidinol dehydrogenase, EC 3.5.4.19
   phosphoribosyl-AMP → 1-(5-phospho-D-ribosyl)-5-[(5-phospho-D-ribosylamino)methylideneamino]imidazole-4-carboxamide  (cytoplasm)
   Genes: AO090005000147;AO090005000146

5. 5-proFAR isomerase, EC 5.3.1.16
   1-(5-phospho-D-ribosyl)-5-[(5-phospho-D-ribosylamino)methylideneamino]imidazole-4-carboxamide → 5-[(5-phospho-1-deoxy-D-ribulos-1-ylamino)methylideneamino]-1-(5-phospho-D-ribosyl)imidazole-4-carboxamide  (cytoplasm)
   Genes: AO090009000641

6. Glutamine amidotransferase cyclase, EC 2.4.2.-
   L-glutamine + 5-[(5-phospho-1-deoxy-D-ribulos-1-ylamino)methylideneamino]-1-(5-phospho-D-ribosyl)imidazole-4-carboxamide → 5-amino-1-(5-phospho-D-ribosyl)imidazole-4-carboxamide + D-erythro-1-(imidazol-4-yl)glycerol 3-phosphate + L-glutamate  (cytoplasm)
   Genes: AO090001000740

7. Histidinol-phosphate aminotransferase, EC 2.6.1.9
   L-glutamate + 3-(imidazol-4-yl)-2-oxopropyl phosphate → 2-oxoglutarate + L-histidinol phosphate  (cytoplasm)
   Genes: AO090012000450;AO090012000449

8. Histidinol-phosphatase, EC 3.1.3.15
   L-histidinol phosphate → L-histidinol + phosphate  (cytoplasm)
   Genes: AO090010000719;AO090010000718;AO090010000720 or AO090206000103;AO090206000105

9. Histidinol dehydrogenase, EC 1.1.1.23
   L-histidinol + 2 NAD(+) → L-histidine + 2 NADH  (cytoplasm)
   Genes: AO090005000147;AO090005000146

10. HNRNP arginine N-methyltransferase, EC 2.1.1.-
   L-histidine + S-adenosyl-L-methionine → N(pi)-methyl-L-histidine + S-adenosyl-L-homocysteine  (cytoplasm)
   Genes: AO090001000560;AO090001000558;AO090001000559 and AO090005000352 and AO090005000719 and AO090120000326

11. Histidine ammonia-lyase, EC 4.3.1.3
   L-histidine → NH3 + urocanate  (cytoplasm)

12. Urocanate hydratase, EC 4.2.1.49
   H2O + urocanate → (S)-3-(5-oxo-4,5-dihydro-3H-imidazol-4-yl)propanoate  (cytoplasm)

13. Imidazolonepropionase, EC 3.5.2.7
   H2O + (S)-3-(5-oxo-4,5-dihydro-3H-imidazol-4-yl)propanoate → N-formimidoyl-L-glutamate  (cytoplasm)
   Genes: AO090003000932 or AO090001000184

14. Formimidoylglutamase, EC 3.5.3.8
   N-formimidoyl-L-glutamate + H2O → formamide + L-glutamate  (cytoplasm)

15. Histidyl-tRNA synthetase, EC 6.1.1.21
   ATP + L-histidine + transfer RNA → AMP + L-histidyl-tRNA(His) + diphosphate  (cytoplasm)
   Genes: AO090009000296;AO090009000295

16. Imidazoleglycerol-phosphate dehydratase, EC 4.2.1.19
   D-erythro-1-(imidazol-4-yl)glycerol 3-phosphate → 3-(imidazol-4-yl)-2-oxopropyl phosphate  (cytoplasm)
   Genes: AO090701000070

17. 1H-Imidazole-4-ethanamine:oxygen oxidoreductase (deaminating) (copper-containing), EC 1.4.3.22
   H2O + oxygen + Histamine → hydrogen peroxide + NH3 + Imidazole-4-acetaldehyde  (cytoplasm)
   Genes: cluster_3556
   Note: Added from OtherAsp via addRxnsAndMets()

18. N-methylhistamine:oxygen oxidoreductase (deaminating), EC 1.4.3.4, 1.4.3.22
   H2O + oxygen + N-Methylhistamine → hydrogen peroxide + NH3 + Methylimidazole acetaldehyde  (cytoplasm)
   Genes: cluster_3556
   Note: Added from OtherAsp via addRxnsAndMets()

Subsystem: Histidine metabolism